Biotin biosynthesis in Candidatus Glomeribacter gigasporarum BEG34

Class: Cofactor biosynthesis. Proteins placed by automatic annotation (unreviewed entries).

Member: malonyl-[acyl-carrier protein] O-methyltransferase (EC 2.1.1.197). Genes: bioC (CAGGBEG34_180066, G2J7L6)
  malonyl-[ACP] + S-adenosyl-L-methionine = malonyl-[ACP] methyl ester + S-adenosyl-L-homocysteine [RHEA:17105]
